Glutamate metabolism in Bacteroides cellulosilyticus ERR2221108
Subsystem of AGORA2 Bacteroides cellulosilyticus ERR2221108, a genome-scale metabolic model of Bacteroides cellulosilyticus ERR2221108, version 2.01. It holds 7 reactions and 12 genes.

- D-Glutamate <-> L-glutamate in the cytosol. glutamate racemase (EC 5.1.1.3), encoded by ERR2221108.contigs.RAST.CDS.1622.
- ATP + L-glutamate + Ammonium -> ADP + L-glutamine + H+ + phosphate in the cytosol. Glutamine Synthetase (EC 6.3.1.2), encoded by (ERR2221108.contigs.RAST.CDS.277 or ERR2221108.contigs.RAST.CDS.2917) or ERR2221108.contigs.RAST.CDS.5245.
- L-glutamine + H2O -> L-glutamate + Ammonium in the cytosol. glutaminase (EC 1.4.1.13, 1.4.7.1, 3.5.1.2, 3.5.1.38, 4.3.3.6, 6.3.4.2, 6.3.5.2, 6.3.5.4, 6.3.5.5), encoded by (ERR2221108.contigs.RAST.CDS.4275 or ERR2221108.contigs.RAST.CDS.1399) or ERR2221108.contigs.RAST.CDS.5557.
- L-glutamate + H+ -> 4-Aminobutanoate + CO2 in the cytosol. Glutamate Decarboxylase (EC 4.1.1.15), encoded by ERR2221108.contigs.RAST.CDS.1400.
- L-glutamate + H2O + NAD+ -> 2-Oxoglutarate + H+ + NADH + Ammonium in the cytosol. glutamate dehydrogenase (NAD) (EC 1.4.1.4), encoded by ERR2221108.contigs.RAST.CDS.4425 or ERR2221108.contigs.RAST.CDS.4401.
- L-glutamate + H2O + NADP+ <-> 2-Oxoglutarate + H+ + NADPH + Ammonium in the cytosol. glutamate dehydrogenase (NADP) (EC 1.4.1.4), encoded by ERR2221108.contigs.RAST.CDS.4401.
- 2 L-glutamate + NADP+ <-> 2-Oxoglutarate + L-glutamine + H+ + NADPH in the cytosol. L-Glutamate:NADP+ oxidoreductase (transaminating) (EC 1.4.1.13), encoded by ERR2221108.contigs.RAST.CDS.2931 and ERR2221108.contigs.RAST.CDS.2930.

Genes: ERR2221108.contigs.RAST.CDS.277, ERR2221108.contigs.RAST.CDS.2917, ERR2221108.contigs.RAST.CDS.5245, ERR2221108.contigs.RAST.CDS.1400, ERR2221108.contigs.RAST.CDS.4425, ERR2221108.contigs.RAST.CDS.4401, ERR2221108.contigs.RAST.CDS.4275, ERR2221108.contigs.RAST.CDS.1399, ERR2221108.contigs.RAST.CDS.5557, ERR2221108.contigs.RAST.CDS.2931, ERR2221108.contigs.RAST.CDS.2930, ERR2221108.contigs.RAST.CDS.1622